Wasf2
Organism: Rattus norvegicus (translated from human by orthology)
Identifier: Q5FWU0

Regulation collected from pathway and interaction resources:
- Abl1 activates Wasf2 [HINT, HPRD, PhosphoSite, REACH, RLIMS-P, Reactome, SIGNOR, SPIKE, Sparser, Wang, iPTMnet, phosphoELM; PMID 35271311, 37219487, 17101133, 15657136, 16899465, 20533885, 21419341, 22448228, 23354023, 33869225, 34022881, 20841568]
- Baiap2 (BAR/IMD domain-containing adapter protein 2) activates Wasf2 [ACSN, DOMINO, HINT, HPRD, KEGG, Lit-BM-17, SIGNOR, SPIKE, Wang; PMID 12054568, 16702231, 9843499, 11130076, 26496610, 33961781, 35271311, 26186194, 16713569]
- Nckap1 activates Wasf2 [HINT, HPRD, IntAct, SPIKE, Wang; PMID 15048123, 21107423, 33961781, 35271311]
- Cyfip2 activates Wasf2 [HINT, HPRD, SPIKE, Wang; PMID 15048123, 35271311]
- Fyn acts on Wasf2 [HPRD, PhosphoPoint, SPIKE; PMID 10532312, 16713569]
- Mapk3 (Mitogen-activated protein kinase 3) acts on Wasf2 [PhosphoSite, iPTMnet; PMID 24415754, 25342748]
- Btk acts on Wasf2 [HPRD, PhosphoPoint; PMID 10427990]
- Csnk2a1 (Casein kinase II subunit alpha) inhibits Wasf2 [HPRD, PhosphoSite, SIGNOR, iPTMnet; PMID 19012317]
- Dtnbp1 (Dysbindin) activates Wasf2 [SIGNOR; PMID 20531346]
- Signalling regulators without a cited paper, each activates Wasf2: A0A8I5Y5L2, Hgf, Rac2, Rac3 [Wang]; Mtg1 [Cui2007, Wang]
- Signalling regulators without a cited paper, each acts on Wasf2: Mapk1 [HPRD, PhosphoSite, iPTMnet]
- A0A0G2JSI8 regulates transcription of Wasf2 [HTRIdb; PMID 20610535]
- Foxf2 induces transcription of Wasf2 [TRRUST, DoRothEA confidence D; PMID 19562724]
- Foxp3 regulates transcription of Wasf2 [HTRIdb; PMID 20554955]
- Phosphorylation at Ser137 by Cdk5 [PhosphoSite]
- Phosphorylation at Ser496 by Csnk2a1 [PhosphoSite, SIGNOR; PMID 19012317]
- Binding partners, no direction known: A6IBT1 [HINT, Wang; PMID 33961781, 35271311]; Abi1 [DOMINO, HINT, HPRD, IntAct, NetPath, SPIKE, Wang; PMID 15048123, 16155590, 17101133, 26496610, 35271311, 16055720, 15541654]; Abi3 [HPRD, SPIKE; PMID 17101133]; Ctnnbl1 [Cui2007, Wang]; Gas7 [DOMINO, SPIKE; PMID 16055720]; Psma7 [Cui2007, Wang]; Wasf2 [HPRD, NetPath; PMID 10202051, 11130076, 12054568, 15541654]